A KEGG organism pathway
Organism: Sphingosinicella microcystinivorans (Prokaryotes > Bacteria > Alphaproteobacteria > Sphingosinicella)
The steps and any description are KEGG's general ones. This genome's genes are matched to them by orthology.

Reaction sequence 1 (genes listed for only part of it):
(1) L-Tryptophan => L-Formylkynurenine. L-Tryptophan + Oxygen <=> L-Formylkynurenine (R00678, EC 1.13.11.11). Catalysed by tryptophan 2,3-dioxygenase: kynA (SmB9_25180).
(2) L-Formylkynurenine => L-Kynurenine. L-Formylkynurenine + H2O <=> Formate + L-Kynurenine (R01959, EC 3.5.1.9). Catalysed by arylformamidase: SmB9_20050, SmB9_25100.
(3) L-Kynurenine => 3-Hydroxy-L-kynurenine. Reaction R01960. No gene is listed for this step.
(4) 3-Hydroxy-L-kynurenine => 3-Hydroxyanthranilate. 3-Hydroxy-L-kynurenine + H2O <=> 3-Hydroxyanthranilate + L-Alanine (R02668, EC 3.7.1.3). Catalysed by kynureninase: kynU (SmB9_25170).
(5) 3-Hydroxyanthranilate => 2-Amino-3-carboxymuconate semialdehyde. Reaction R02665. No gene is listed for this step.
(6) 2-Amino-3-carboxymuconate semialdehyde => 2-Aminomuconate semialdehyde. 2-Amino-3-carboxymuconate semialdehyde <=> 2-Aminomuconate semialdehyde + CO2 (R04323, EC 4.1.1.45). Catalysed by aminocarboxymuconate-semialdehyde decarboxylase: SmB9_33070.
(7) 2-Aminomuconate semialdehyde => 2-Aminomuconate. Reaction R03889. No gene is listed for this step.

Further reactions:
  3-Hydroxyanthranilate => Cinnavalininate. 2 3-Hydroxyanthranilate + 4 Oxygen <=> Cinnavalininate + 2 Superoxide + 2 Hydrogen peroxide + 2 H+ (R02670, EC 1.11.1.21). Catalysed by catalase-peroxidase: katG1 (SmB9_07030).
  Indole-3-acetaldehyde => Indole-3-acetate. Indole-3-acetaldehyde + NAD+ + H2O <=> Indole-3-acetate + NADH + H+ (R02678, EC 1.2.1.3). Catalysed by aldehyde dehydrogenase (NAD+): SmB9_17560, SmB9_11360, aldA (SmB9_20040), SmB9_32880.
  (Indol-3-yl)acetamide => Indole-3-acetate. (Indol-3-yl)acetamide + H2O <=> Indole-3-acetate + Ammonia (R03096, EC 3.5.1.4). Catalysed by amidase: SmB9_19350, amiC (SmB9_29400), SmB9_16760, gatAX (SmB9_01690).
  L-Formylkynurenine => Formylanthranilate. L-Formylkynurenine + H2O <=> Formylanthranilate + L-Alanine (R03936, EC 3.7.1.3). Catalysed by kynureninase: kynU.
  Formylanthranilate => Anthranilate. Formylanthranilate + H2O <=> Formate + Anthranilate (R00988, EC 3.5.1.9). Catalysed by arylformamidase: SmB9_20050, SmB9_25100.
  L-Kynurenine => Anthranilate. L-Kynurenine + H2O <=> Anthranilate + L-Alanine (R00987, EC 3.7.1.3). Catalysed by kynureninase: kynU.
  2-Oxoadipate => Glutaryl-CoA. 2-Oxoadipate + CoA + NAD+ <=> Glutaryl-CoA + CO2 + NADH + H+ (R01933, EC 1.2.1.-). Catalysed by dihydrolipoyl dehydrogenase: SmB9_26330, lpdA1 (SmB9_22350); 2-oxoglutarate dehydrogenase E2 component (dihydrolipoamide succinyltransferase): sucB1 (SmB9_16900), sucB (SmB9_22330).
  Glutaryl-CoA => Crotonoyl-CoA. Glutaryl-CoA + Electron-transferring flavoprotein <=> Crotonoyl-CoA + Reduced electron-transferring flavoprotein + CO2 (R02488, EC 1.3.8.6). Catalysed by glutaryl-CoA dehydrogenase: gcdH (SmB9_25190).
  Crotonoyl-CoA => (S)-3-Hydroxybutanoyl-CoA. (S)-3-Hydroxybutanoyl-CoA <=> Crotonoyl-CoA + H2O (R03026, EC 4.2.1.17). Catalysed by 3-hydroxyacyl-CoA dehydrogenase / enoyl-CoA hydratase / 3-hydroxybutyryl-CoA epimerase: SmB9_27450.
  (S)-3-Hydroxybutanoyl-CoA => Acetoacetyl-CoA. (S)-3-Hydroxybutanoyl-CoA + NAD+ <=> Acetoacetyl-CoA + NADH + H+ (R01975, EC 1.1.1.35). Catalysed by 3-hydroxyacyl-CoA dehydrogenase / enoyl-CoA hydratase / 3-hydroxybutyryl-CoA epimerase: SmB9_27450.
  Acetoacetyl-CoA => Acetyl-CoA. 2 Acetyl-CoA <=> CoA + Acetoacetyl-CoA (R00238, EC 2.3.1.16, 2.3.1.9). Catalysed by acetyl-CoA C-acetyltransferase: SmB9_28800, SmB9_27460, SmB9_36020, fadA_2 (SmB9_36300), SmB9_10250, SmB9_35460, SmB9_24060.
  5-Hydroxy-N-formylkynurenine => 5-Hydroxykynurenine. 5-Hydroxy-N-formylkynurenine + H2O <=> 5-Hydroxykynurenine + Formate (R04911, EC 3.5.1.9). Catalysed by arylformamidase: SmB9_20050, SmB9_25100.
  5-Hydroxyindoleacetaldehyde => 5-Hydroxyindoleacetate. 5-Hydroxyindoleacetaldehyde + NAD+ + H2O <=> 5-Hydroxyindoleacetate + H+ + NADH (R04903, EC 1.2.1.3). Catalysed by aldehyde dehydrogenase (NAD+): SmB9_17560, SmB9_11360, aldA, SmB9_32880.

The pathway described above: Tryptophan metabolism - Sphingosinicella microcystinivorans
KEGG pathway smic00380
Class: Metabolism > Amino acid metabolism
